MapMan bin: Cellular respiration > oxidative phosphorylation > NADH dehydrogenase complex > non-core modules > beta subcomplex > component NDUFB8/ASHI
Species: Manihot esculenta
Database: MapMan bin assignment (MapMan store resource 540)
Identifier: 2.4.1.4.2.7
Parent bin: Cellular respiration > oxidative phosphorylation > NADH dehydrogenase complex > non-core modules > beta subcomplex

Genes assigned to this bin (2):
- LOC110629002 (NADH dehydrogenase [ubiquinone] 1 beta subcomplex subunit 8, mitochondrial)
- LOC110609220 (NADH dehydrogenase [ubiquinone] 1 beta subcomplex subunit 8, mitochondrial)
